Organism: Gallus gallus

Inferred computationally, by protein orthology, from the curated human pathway; names of forms and residue numbers follow that pathway's proteins.

Steps, following the curated links (steps without a link are placed after those that make their inputs):

Step 1: CBL binds to GRB2
Inputs: CBL + GRB2-1
Outputs: CBL:GRB2
Compartment: cytosol
Where:
  CBL:GRB2 = complex of CBL, GRB2-1
PMID: 8621719
Leads to: step 2
Leads on, in another pathway, to: Phosphorylated SHC1 recruits GRB2:GAB2

Step 2: Localization of CBL:GRB2 to the membrane
Inputs: 2 CBL:GRB2 [cytosol] + EGF-like ligands:p-6Y EGFR dimer [plasma membrane]
Outputs: EGF-like ligands:p-6Y-EGFR:CBL:GRB2 [plasma membrane]
Where:
  EGF-like ligands:p-6Y EGFR dimer = complex of 2 EGF-like ligands, 2 p-6Y-EGFR
  EGF-like ligands = any of EGF(971-1023), TGFA(40-89), AREG(101-187), EPGN(23-154), BTC(32-111), EREG(63-108), HBEGF(63-148)
  p-6Y-EGFR: with O4'-phospho-L-tyrosine at 1016, O4'-phospho-L-tyrosine at 1069, O4'-phospho-L-tyrosine at 1092, O4'-phospho-L-tyrosine at 1110, O4'-phospho-L-tyrosine at 1172, O4'-phospho-L-tyrosine at 1197
  EGF-like ligands:p-6Y-EGFR:CBL:GRB2 = complex of 2 CBL:GRB2, EGF-like ligands:p-6Y EGFR dimer
PMID: 11823423
Follows, from another pathway: EGFR autophosphorylation; Phosphorylation of EGFR by SRC kinase
Leads to: step 3

Step 3: Phosphorylation of CBL (EGFR:GRB2:CBL)
Inputs: EGF-like ligands:p-6Y-EGFR:CBL:GRB2 [plasma membrane] + 2 ATP [cytosol]
Outputs: 2 ADP [cytosol] + EGF-like ligands:p-6Y-EGFR:p-Y371-CBL:GRB2 [plasma membrane]
Catalysed by: EGF-like ligands:p-6Y-EGFR:CBL:GRB2 [plasma membrane], protein tyrosine kinase activity (active unit: EGFR) (EC 2.7.10.2)
Where:
  EGF-like ligands:p-6Y-EGFR:p-Y371-CBL:GRB2 = complex of 2 EGF-like ligands, 2 p-6Y-EGFR, 2 p-Y371-CBL, 2 GRB2-1
  p-Y371-CBL: with O4'-phospho-L-tyrosine at 371
PMID: 15117950, 7657591
Leads to: step 8, step 4

Step 4: Assembly of EGFR complex in clathrin-coated vesicles
Inputs: EGF-like ligands:p-6Y-EGFR:p-Y371-CBL:GRB2 [plasma membrane] + CIN85:endophilin [cytosol]
Outputs: EGF-like ligands:p-6Y-EGFR:p-Y371-CBL:GRB2:CIN85:Endophilin [plasma membrane]
Where:
  CIN85:endophilin = complex of SH3KBP1 tetramer, SH3GLs
  SH3KBP1 tetramer = complex of 4 SH3KBP1
  SH3GLs = any of SH3GL2 dimer, SH3GL1 dimer, SH3GL3 dimer
  SH3GL2 dimer = complex of 2 SH3GL2
  SH3GL1 dimer = complex of 2 SH3GL1
  SH3GL3 dimer = complex of 2 SH3GL3
  EGF-like ligands:p-6Y-EGFR:p-Y371-CBL:GRB2:CIN85:Endophilin = complex of 2 EGF-like ligands, 2 p-6Y-EGFR, 2 p-Y371-CBL, CIN85:endophilin, 2 GRB2-1
PMID: 11894095
Leads to: step 5

Step 5: Beta-Pix pushes CIN85 away from CBL
Inputs: EGF-like ligands:p-6Y-EGFR:p-Y371-CBL:GRB2:CIN85:Endophilin [plasma membrane] + 2 Beta-Pix:CDC42:GTP [cytosol]
Outputs: EGF:p-6Y-EGFR:CBL:Beta-Pix:CDC42:GTP:CIN85 [plasma membrane]
Where:
  Beta-Pix:CDC42:GTP = complex of CDC42:GTP, ARHGEF7
  CDC42:GTP = complex of GTP, CDC42
  EGF:p-6Y-EGFR:CBL:Beta-Pix:CDC42:GTP:CIN85 = complex of EGF-like ligands:p-6Y-EGFR:p-Y371-CBL:GRB2:CIN85:Endophilin, 2 Beta-Pix:CDC42:GTP
PMID: 16407834
Leads to: step 6

Step 6: CIN85 dissociates from EGF:p-6Y-EGFR:CBL:Beta-Pix:CDC42:GTP:CIN85
Inputs: EGF:p-6Y-EGFR:CBL:Beta-Pix:CDC42:GTP:CIN85 [plasma membrane]
Outputs: EGF:p-6Y-EGFR:CBL:Beta-Pix:CDC42:GTP [plasma membrane] + CIN85:endophilin [cytosol]
Where:
  EGF:p-6Y-EGFR:CBL:Beta-Pix:CDC42:GTP = complex of 2 Beta-Pix:CDC42:GTP, EGF-like ligands:p-6Y-EGFR:p-Y371-CBL:GRB2
PMID: 16407834
Leads to: step 7

Step 7: CBL escapes CDC42-mediated inhibition by down-regulating the adaptor molecule Beta-Pix
Inputs: 2 ubiquitin [cytosol] + EGF:p-6Y-EGFR:CBL:Beta-Pix:CDC42:GTP [plasma membrane]
Outputs: EGF-like ligands:p-6Y-EGFR:CBL:GRB2 [plasma membrane] + 2 Ub-Beta-Pix:CDC42:GTP [cytosol]
Catalysed by: EGF:p-6Y-EGFR:CBL:Beta-Pix:CDC42:GTP [plasma membrane], ubiquitin-protein transferase activity (active unit: p-Y371-CBL) (EC 6.3.2.19)
Where:
  ubiquitin = any of UBA52(1-76), ubiquitin (RPS27A), RPS27A(1-76)
  Ub-Beta-Pix:CDC42:GTP = complex of CDC42:GTP, ubiquitin, ARHGEF7
PMID: 16407834
Leads to: step 3

Step 8: Ubiquitination of stimulated EGFR (CBL:GRB2)
Inputs: 2 ubiquitin [cytosol] + EGF-like ligands:p-6Y-EGFR:p-Y371-CBL:GRB2 [plasma membrane]
Outputs: EGF-like ligands:Ub-p-6Y-EGFR:p-Y371-CBL:GRB2 [plasma membrane]
Catalysed by: EGF-like ligands:p-6Y-EGFR:p-Y371-CBL:GRB2 [plasma membrane], ubiquitin protein ligase activity (active unit: p-Y371-CBL) (EC 2.3.2.-)
Negative regulators: PTPRK [plasma membrane]
Where:
  EGF-like ligands:Ub-p-6Y-EGFR:p-Y371-CBL:GRB2 = complex of 2 EGF-like ligands, 2 p-Y371-CBL:GRB2, 2 ubiquitin, 2 p-6Y-EGFR
  p-Y371-CBL:GRB2 = complex of p-Y371-CBL, GRB2-1
PMID: 10514377, 15021893

Step 9: Binding of CBL to EGFR
Inputs: 2 CBL [cytosol] + EGF-like ligands:p-6Y EGFR dimer [plasma membrane]
Outputs: EGF-like ligands:p-6Y-EGFR:CBL [plasma membrane]
Where:
  EGF-like ligands:p-6Y-EGFR:CBL = complex of 2 CBL, EGF-like ligands:p-6Y EGFR dimer
PMID: 15475003
Follows, from another pathway: EGFR autophosphorylation; Phosphorylation of EGFR by SRC kinase
Leads to: step 10

Step 10: Phosphorylation of CBL (EGFR:CBL)
Inputs: EGF-like ligands:p-6Y-EGFR:CBL [plasma membrane] + 2 ATP [cytosol]
Outputs: 2 ADP [cytosol] + EGF-like ligands:p-6Y-EGFR:p-Y371-CBL [plasma membrane]
Catalysed by: EGF-like ligands:p-6Y-EGFR:CBL [plasma membrane], protein tyrosine kinase activity (active unit: EGFR) (EC 2.7.10.2)
Where:
  EGF-like ligands:p-6Y-EGFR:p-Y371-CBL = complex of 2 EGF-like ligands, 2 p-6Y-EGFR, 2 p-Y371-CBL
PMID: 15117950, 7657591
Leads to: step 11, step 12

Step 11: CBL binds and ubiquitinates phosphorylated Sprouty
Inputs: EGF-like ligands:p-6Y-EGFR:p-Y371-CBL [plasma membrane] + ubiquitin [cytosol] + SPRY1/2 [cytosol]
Outputs: EGF-like ligands:p-6Y-EGFR:CBL:Ub-p-Y53/55-SPRY1/2 [plasma membrane]
Catalysed by: EGF-like ligands:p-6Y-EGFR:p-Y371-CBL [plasma membrane], ubiquitin-protein transferase activity (active unit: p-Y371-CBL) (EC 6.3.2.19)
Where:
  SPRY1/2 = any of SPRY1, SPRY2
  EGF-like ligands:p-6Y-EGFR:CBL:Ub-p-Y53/55-SPRY1/2 = complex of EGF-like ligands:p-6Y-EGFR:CBL, Ub-p-Y53/55-SPRY1/2
  Ub-p-Y53/55-SPRY1/2 = complex of Phospho-Sprouty, ubiquitin
  Phospho-Sprouty = any of phospho-SPRY1, phospho-SPRY2 {O4'-phospho-L-tyrosine at 55}
  phospho-SPRY1: with O4'-phospho-L-tyrosine at 53
PMID: 12593796

Step 12: Ubiquitination of stimulated EGFR (CBL)
Inputs: EGF-like ligands:p-6Y-EGFR:p-Y371-CBL [plasma membrane] + 2 ubiquitin [cytosol]
Outputs: EGF-like ligands:Ub-p-6Y-EGFR:p-Y371-CBL [plasma membrane]
Catalysed by: EGF-like ligands:p-6Y-EGFR:p-Y371-CBL [plasma membrane], ubiquitin-protein transferase activity (active unit: p-Y371-CBL) (EC 6.3.2.19)
Where:
  EGF-like ligands:Ub-p-6Y-EGFR:p-Y371-CBL = complex of 2 EGF-like ligands, 2 ubiquitin, 2 p-6Y-EGFR, 2 p-Y371-CBL
PMID: 10514377, 15021893

Step 13: EGFR phosphorylates EPS15
Inputs: ATP [cytosol] + EGF-like ligands:p-6Y-EGFR:p-Y371-CBL:GRB2:CIN85:Endophilin:EPN1:EPS15L1:EPS15:HGS:STAM [plasma membrane]
Outputs: ADP [cytosol] + EGF-like ligands:p-6Y-EGFR:p-Y371-CBL:GRB2:CIN85:Endophilin:EPN1:EPS15L1:p-EPS15:HGS:STAM [plasma membrane]
Catalysed by: EGF-like ligands:p-6Y-EGFR:p-Y371-CBL:GRB2:CIN85:Endophilin:EPN1:EPS15L1:EPS15:HGS:STAM [plasma membrane], protein tyrosine kinase activity (active unit: EGFR) (EC 2.7.10.2)
Where:
  EGF-like ligands:p-6Y-EGFR:p-Y371-CBL:GRB2:CIN85:Endophilin:EPN1:EPS15L1:EPS15:HGS:STAM = complex of EGF-like ligands:p-6Y-EGFR:p-Y371-CBL:GRB2:CIN85:Endophilin, EPS15L1, PIP2, Ghost homologue of EPN1, EPS15:HGS:STAM
  PIP2 = 1-phosphatidyl-1D-myo-inositol 4,5-bisphosphate(5-)
  EPS15:HGS:STAM = complex of EPS15, STAM, HGS
  STAM = any of STAM, STAM2
  EGF-like ligands:p-6Y-EGFR:p-Y371-CBL:GRB2:CIN85:Endophilin:EPN1:EPS15L1:p-EPS15:HGS:STAM = complex of EGF-like ligands:p-6Y-EGFR:p-Y371-CBL:GRB2:CIN85:Endophilin, EPS15L1, PIP2, p-Eps15:HGS:STAM, Ghost homologue of EPN1
  p-Eps15:HGS:STAM = complex of STAM, HGS, phospho-EPS15
  phospho-EPS15: with O4'-phospho-L-tyrosine at 849
PMID: 15465819, 25263444, 10953014, 19814798
Leads to: step 14

Step 14: PTPN3 dephosphorylates EPS15
Inputs: EGF-like ligands:p-6Y-EGFR:p-Y371-CBL:GRB2:CIN85:Endophilin:EPN1:EPS15L1:p-EPS15:HGS:STAM [plasma membrane] + H2O [cytosol]
Outputs: Pi [cytosol] + EGF-like ligands:p-6Y-EGFR:p-Y371-CBL:GRB2:CIN85:Endophilin:EPN1:EPS15L1:EPS15:HGS:STAM [plasma membrane]
Catalysed by: PTPN3 [plasma membrane], protein tyrosine phosphatase activity (EC 3.1.3.48)
PMID: 25263444, 19814798

Step 15: CBL ubiquitinates Sprouty
Inputs: EGF-like ligands:p-6Y-EGFR:CBL:p-Y53/55-SPRY1/2 [plasma membrane] + ubiquitin [cytosol]
Outputs: EGF-like ligands:p-6Y-EGFR:CBL:Ub-p-Y53/55-SPRY1/2 [plasma membrane]
Catalysed by: EGF-like ligands:p-6Y-EGFR:CBL:p-Y53/55-SPRY1/2 [plasma membrane], ubiquitin-protein transferase activity (EC 6.3.2.19)
Where:
  EGF-like ligands:p-6Y-EGFR:CBL:p-Y53/55-SPRY1/2 = complex of Phospho-Sprouty, EGF-like ligands:p-6Y-EGFR:CBL
PMID: 12593796

Step 16: Sprouty lures CBL away from EGFR
Inputs: phospho-SPRY2 {O4'-phospho-L-tyrosine at 55} + CBL
Outputs: CBL:SPRY1/2
Compartment: cytosol
Where:
  CBL:SPRY1/2 = complex of CBL, SPRY1/2
PMID: 12593795, 12234920

Step 17: CBL-mediated ubiquitination of CIN85
Inputs: ubiquitin [cytosol] + EGF-like ligands:p-6Y-EGFR:p-Y371-CBL:CIN85:Endophilin:Epsin:Eps15L1:Eps15 [plasma membrane]
Outputs: EGF-like ligands:p-6Y-EGFR:p-Y371-CBL:Ub-CIN85:Endophilin:Epsin:Eps15L1:Eps15 [plasma membrane]
Catalysed by: EGF-like ligands:p-6Y-EGFR:p-Y371-CBL:CIN85:Endophilin:Epsin:Eps15L1:Eps15 [plasma membrane], ubiquitin-protein transferase activity (active unit: CBL) (EC 6.3.2.19)
Where:
  EGF-like ligands:p-6Y-EGFR:p-Y371-CBL:CIN85:Endophilin:Epsin:Eps15L1:Eps15 = complex of EPS15L1, EGF-like ligands:p-6Y-EGFR:p-Y371-CBL, Ghost homologue of EPN1, CIN85:endophilin, EPS15:HGS:STAM
  EGF-like ligands:p-6Y-EGFR:p-Y371-CBL:Ub-CIN85:Endophilin:Epsin:Eps15L1:Eps15 = complex of 2 EGF-like ligands, EPS15L1, 2 p-6Y-EGFR, Ghost homologue of EPN1, 2 p-Y371-CBL, EPS15:HGS:STAM, Ub-CIN85:endophilin
  Ub-CIN85:endophilin = complex of Ub-CIN85, SH3GLs
  Ub-CIN85 = complex of 4 Ub-SH3KBP1
  Ub-SH3KBP1: with ubiquitinylated lysine
PMID: 12218189

Step 18: Sprouty sequesters CBL away from active EGFR
Inputs: SPRY1/2 + EGF-like ligands:p-6Y-EGFR:p-Y371-CBL:CIN85:Endophilin:Epsin:Eps15L1:Eps15
Outputs: EGF-like ligands:p-6Y-EGFR:p-Y371-CBL:CIN85:SPRY1/2:Endophilin:Epsin:Eps15L1:EPS15
Compartment: plasma membrane
Where:
  EGF-like ligands:p-6Y-EGFR:p-Y371-CBL:CIN85:SPRY1/2:Endophilin:Epsin:Eps15L1:EPS15 = complex of SPRY1/2, EGF-like ligands:p-6Y-EGFR:p-Y371-CBL:CIN85:Endophilin:Epsin:Eps15L1:Eps15
PMID: 15962011

Step 19: CDC42:GTP binds CBL:Beta-Pix
Inputs: Beta-Pix:CDC42:GTP + CBL
Outputs: CBL:Beta-Pix:CDC42:GTP
Compartment: cytosol
Where:
  CBL:Beta-Pix:CDC42:GTP = complex of Beta-Pix:CDC42:GTP, CBL
PMID: 14505571

Step 20: PTPN12 dephosphorylates EGFR at Y1172 (Y1148)
Inputs: EGF:p-6Y-EGFR dimer [plasma membrane] + 2 H2O [cytosol]
Outputs: 2 Pi [cytosol] + EGF:p-EGFR dimer dephosphorylated at Y1172 (Y1148) [plasma membrane]
Catalysed by: PTPN12 [cytosol], protein tyrosine phosphatase activity (active unit: PTPN12) (EC 3.1.3.48)
Where:
  EGF:p-6Y-EGFR dimer = complex of 2 EGF:p-6Y-EGFR
  EGF:p-6Y-EGFR = complex of EGF(971-1023), p-6Y-EGFR
  EGF:p-EGFR dimer dephosphorylated at Y1172 (Y1148) = complex of 2 EGF:p-Y1016,Y1069,Y1092,Y1110,Y1197-EGFR
  EGF:p-Y1016,Y1069,Y1092,Y1110,Y1197-EGFR = complex of EGF(971-1023), p-Y1016,Y1069,Y1092,Y1110,Y1197-EGFR
  p-Y1016,Y1069,Y1092,Y1110,Y1197-EGFR: with O4'-phospho-L-tyrosine at 1016, O4'-phospho-L-tyrosine at 1069, O4'-phospho-L-tyrosine at 1092, O4'-phospho-L-tyrosine at 1110, O4'-phospho-L-tyrosine at 1197
PMID: 21376233, 7542744, 7541030

Genes (28): AREG, ARHGEF7, BTC, CBL, CDC42, EGF, EGFR, EPGN, EPS15, EPS15L1, EREG, GRB2, HBEGF, HGS, PTPN12, PTPN3, PTPRK, RPS27A, SH3GL1, SH3GL2, SH3GL3, SH3KBP1, SPRY1, SPRY2, STAM, STAM2, TGFA, UBA52

Pathway: EGFR downregulation
Reactome R-GGA-182971; GO: negative regulation of epidermal growth factor receptor signaling pathway (GO:0042059)

Part of: Signaling by EGFR

PMID: 14641021, 15021893, 11283727